A KEGG organism pathway
Organism: Xylophilus sp. GOD-11R (Prokaryotes > Bacteria > Betaproteobacteria > Xylophilus)
Derived from the reference map by orthology, which does not show that the pathway is active here.

## Reaction sequence 1
(1) D-Fructose 6-phosphate + D-Glyceraldehyde 3-phosphate <=> D-Erythrose 4-phosphate + D-Xylulose 5-phosphate (R01067, EC 2.2.1.1). Catalysed by transketolase: tkt (R9X41_00070), R9X41_05385, R9X41_05390, R9X41_07410, R9X41_07415.
(2) D-Erythrose 4-phosphate + D-Fructose 6-phosphate <=> Sedoheptulose 7-phosphate + D-Glyceraldehyde 3-phosphate. Sedoheptulose 7-phosphate + D-Glyceraldehyde 3-phosphate <=> D-Erythrose 4-phosphate + D-Fructose 6-phosphate (R08575, EC 2.2.1.2). Catalysed by transaldolase: tal (R9X41_02465).
(3) Sedoheptulose 7-phosphate + D-Glyceraldehyde 3-phosphate <=> D-Ribose 5-phosphate + D-Xylulose 5-phosphate (R01641, EC 2.2.1.1). Catalysed by transketolase: tkt, R9X41_05385, R9X41_05390, R9X41_07410, R9X41_07415.
(4) D-Xylulose 5-phosphate <=> D-Ribulose 5-phosphate. D-Ribulose 5-phosphate <=> D-Xylulose 5-phosphate (R01529, EC 5.1.3.1). Catalysed by ribulose-phosphate 3-epimerase: rpe (R9X41_01050).
(5) D-Ribulose 5-phosphate <=> D-Ribose 5-phosphate. D-Ribose 5-phosphate <=> D-Ribulose 5-phosphate (R01056, EC 5.3.1.6). Catalysed by ribose 5-phosphate isomerase A: rpiA (R9X41_07435); ribose 5-phosphate isomerase B: rpiB (R9X41_01365).

## Reaction sequence 2 (genes listed for only part of it)
(1) beta-D-Glucose 6-phosphate => D-Glucono-1,5-lactone 6-phosphate. beta-D-Glucose 6-phosphate + NADP+ <=> D-Glucono-1,5-lactone 6-phosphate + NADPH + H+ (R02736, EC 1.1.1.363, 1.1.1.49). Catalysed by glucose-6-phosphate 1-dehydrogenase: zwf (R9X41_02460). Alternatively: beta-D-Glucose 6-phosphate + NAD+ <=> D-Glucono-1,5-lactone 6-phosphate + NADH + H+ (R10907, EC 1.1.1.363). Catalysed by glucose-6-phosphate 1-dehydrogenase: zwf.
(2) D-Glucono-1,5-lactone 6-phosphate => 6-Phospho-D-gluconate. Reaction R02035. No gene is listed for this step.
(3) 6-Phospho-D-gluconate => D-Ribulose 5-phosphate. Reaction R01528 or R10221. No gene is listed for this step.
(4) D-Ribulose 5-phosphate <=> D-Xylulose 5-phosphate. Reaction R01529 (rpe), as in step 4 of reaction sequence 1.
(5) From the product of step 3: D-Ribulose 5-phosphate <=> D-Ribose 5-phosphate. Reaction R01056 (rpiA, rpiB), as in step 5 of reaction sequence 1.
(6) D-Ribose 5-phosphate + D-Xylulose 5-phosphate <=> Sedoheptulose 7-phosphate + D-Glyceraldehyde 3-phosphate. Reaction R01641 (tkt, R9X41_05385, R9X41_05390, R9X41_07410, R9X41_07415), as in step 3 of reaction sequence 1.
(7) Sedoheptulose 7-phosphate + D-Glyceraldehyde 3-phosphate <=> D-Erythrose 4-phosphate + D-Fructose 6-phosphate. Reaction R08575 (tal), as in step 2 of reaction sequence 1.
(8) D-Erythrose 4-phosphate + D-Xylulose 5-phosphate <=> D-Fructose 6-phosphate + D-Glyceraldehyde 3-phosphate. Reaction R01067 (tkt, R9X41_05385, R9X41_05390, R9X41_07410, R9X41_07415), as in step 1 of reaction sequence 1.
(9) D-Fructose 6-phosphate <=> alpha-D-Glucose 6-phosphate. alpha-D-Glucose 6-phosphate <=> D-Fructose 6-phosphate (R13199, EC 5.3.1.9). Catalysed by glucose-6-phosphate isomerase: pgi (R9X41_02470).
(10) alpha-D-Glucose 6-phosphate <=> beta-D-Glucose 6-phosphate (R02739, EC 5.3.1.9). Catalysed by glucose-6-phosphate isomerase: pgi.

## Reaction sequence 3 (genes listed for only part of it)
(1) beta-D-Glucose 6-phosphate => D-Glucono-1,5-lactone 6-phosphate. Reaction R02736 (zwf), as in step 1 of reaction sequence 2.
(2) D-Glucono-1,5-lactone 6-phosphate => 6-Phospho-D-gluconate. Reaction R02035. No gene is listed for this step.
(3) 6-Phospho-D-gluconate => 2-Dehydro-3-deoxy-6-phospho-D-gluconate. 6-Phospho-D-gluconate <=> 2-Dehydro-3-deoxy-6-phospho-D-gluconate + H2O (R02036, EC 4.2.1.12). Catalysed by phosphogluconate dehydratase: edd (R9X41_07600).
(4) 2-Dehydro-3-deoxy-6-phospho-D-gluconate <=> D-Glyceraldehyde 3-phosphate + Pyruvate (R05605, EC 4.1.2.14). Catalysed by 2-dehydro-3-deoxyphosphogluconate aldolase / (4S)-4-hydroxy-2-oxoglutarate aldolase: eda (R9X41_07605).

## Further reactions
D-Fructose 1,6-bisphosphate <=> D-Glyceraldehyde 3-phosphate. D-Fructose 1,6-bisphosphate <=> Glycerone phosphate + D-Glyceraldehyde 3-phosphate (R01068, EC 4.1.2.13). Catalysed by fructose-bisphosphate aldolase, class II: fba (R9X41_22945).
D-Ribose 5-phosphate <=> 5-Phospho-alpha-D-ribose 1-diphosphate. ATP + D-Ribose 5-phosphate <=> AMP + 5-Phospho-alpha-D-ribose 1-diphosphate (R01049, EC 2.7.6.1). Catalysed by ribose-phosphate pyrophosphokinase: R9X41_20885.
2-Dehydro-3-deoxy-D-gluconate => 2-Dehydro-3-deoxy-6-phospho-D-gluconate. ATP + 2-Dehydro-3-deoxy-D-gluconate <=> ADP + 2-Dehydro-3-deoxy-6-phospho-D-gluconate (R01541, EC 2.7.1.45). Catalysed by 2-dehydro-3-deoxygluconokinase: R9X41_09890.
D-Fructose 1,6-bisphosphate => D-Fructose 6-phosphate. D-Fructose 1,6-bisphosphate + H2O <=> D-Fructose 6-phosphate + Orthophosphate (R00762, EC 3.1.3.11). Catalysed by fructose-1,6-bisphosphatase I: R9X41_14440.
alpha-D-Glucose 6-phosphate <=> beta-D-Fructose 6-phosphate (R02740, EC 5.3.1.9). Catalysed by glucose-6-phosphate isomerase: pgi.
D-Gluconic acid => 6-Phospho-D-gluconate. ATP + D-Gluconic acid <=> ADP + 6-Phospho-D-gluconate (R01737, EC 2.7.1.12). Catalysed by gluconokinase: R9X41_11285.
D-Gluconic acid => 2-Keto-D-gluconic acid. D-Gluconic acid + FAD <=> 2-Keto-D-gluconic acid + FADH2 (R01741, EC 1.1.99.3). Catalysed by gluconate 2-dehydrogenase alpha chain: R9X41_02095, R9X41_08945, R9X41_16935; gluconate 2-dehydrogenase gamma chain: R9X41_02090, R9X41_08950, R9X41_16940.
D-Glycerate => 2-Phospho-D-glycerate. D-Glycerate + ATP <=> 2-Phospho-D-glycerate + ADP (R08572, EC 2.7.1.165). Catalysed by glycerate 2-kinase: R9X41_19930.
D-Glucose => D-Glucono-1,5-lactone. D-Glucose + Quinone <=> D-Glucono-1,5-lactone + Hydroquinone (R00305, EC 1.1.5.9). Catalysed by glucose dehydrogenase: R9X41_10260.
D-Glucono-1,5-lactone => D-Gluconic acid. D-Glucono-1,5-lactone + H2O <=> D-Gluconic acid (R01519, EC 3.1.1.17). Catalysed by gluconolactonase: R9X41_07280, R9X41_11000, R9X41_14790.
beta-D-Glucose <=> D-Glucono-1,5-lactone. beta-D-Glucose + NAD+ <=> D-Glucono-1,5-lactone + NADH + H+ (R01520, EC 1.1.1.47). Catalysed by glucose 1-dehydrogenase: R9X41_18545.
beta-D-Glucose <=> D-Glucono-1,5-lactone. beta-D-Glucose + NADP+ <=> D-Glucono-1,5-lactone + NADPH + H+ (R01521, EC 1.1.1.47). Catalysed by glucose 1-dehydrogenase: R9X41_18545.

This pathway is Pentose phosphate pathway - Xylophilus sp. GOD-11R.
KEGG pathway xyg00030
Class: Metabolism > Carbohydrate metabolism

The pentose phosphate pathway is a process of glucose turnover that produces NADPH as reducing equivalents and pentoses as essential parts of nucleotides. There are two different phases in the pathway. One is irreversible oxidative phase in which glucose-6P is converted to ribulose-5P by oxidative decarboxylation, and NADPH is generated. The other is reversible non-oxidative phase in which phosphorylated sugars are interconverted to generate xylulose-5P, ribulose-5P, and ribose-5P. Phosphoribosyl pyrophosphate (PRPP) formed from ribose-5P is an activated compound used in the biosynthesis of histidine and purine/pyrimidine nucleotides. This pathway map also shows the Entner-Doudoroff pathway where 6-P-gluconate is dehydrated and then cleaved into pyruvate and glyceraldehyde-3P.

## Modules complete in this genome
PRPP biosynthesis, ribose-5P => PRPP (M00005)
Pentose phosphate pathway, non-oxidative phase, fructose-6P => ribose-5P (M00007)
